POLR1C: predicted functional interactions
Reactome functional interaction network. Organism: Homo sapiens.

- POLR1C has a predicted functional interaction (classifier score) with POLR2A (0.92), POLR2B (0.92), POLR2C (0.97), POLR2J (0.92), POLR2J3 (0.89).